Hexose metabolism in Antrostomus carolinensis

Class: Carbohydrate metabolism. Proteins placed by automatic annotation (unreviewed entries).

Member: hexokinase (EC 2.7.1.1); glucokinase (EC 2.7.1.2). Genes: N321_03258 (A0A094KX57), N321_12075 (A0A094KZQ8)
  D-glucose + ATP = D-glucose 6-phosphate + ADP + H(+) [RHEA:17825]
  a D-hexose + ATP = a D-hexose 6-phosphate + ADP + H(+) [RHEA:22740]
  D-fructose + ATP = D-fructose 6-phosphate + ADP + H(+) [RHEA:16125]
